Glycine biosynthesis in Acinetobacter bereziniae LMG 1003 = CIP 70.12

Class: Amino-acid biosynthesis. Proteins placed by automatic annotation (unreviewed entries).

Sub-pathway: glycine from L-serine
Step 1 of 1: glycine hydroxymethyltransferase (EC 2.1.2.1). Genes: glyA (F938_01109, N9EZZ8)
  (6R)-5,10-methylene-5,6,7,8-tetrahydrofolate + glycine + H2O = (6S)-5,6,7,8-tetrahydrofolate + L-serine [RHEA:15481]
